# Fatty acid biosynthesis - Marinomonas foliarum
KEGG pathway mfoi00061
Organism: Marinomonas foliarum (Prokaryotes > Bacteria > other Gammaproteobacteria > Marinomonas)
The steps and any description are KEGG's general ones. This genome's genes are matched to them by orthology.
Class: Metabolism > Lipid metabolism

## Fatty acid biosynthesis, elongation (module M00083, complete in this genome)
Step 1: Acetyl-[acyl-carrier protein] + Malonyl-[acyl-carrier protein] => Acetoacetyl-[acp]. Acetyl-[acyl-carrier protein] + Malonyl-[acyl-carrier protein] <=> Acetoacetyl-[acp] + CO2 + Acyl-carrier protein (R04355, EC 2.3.1.179, 2.3.1.41). Catalysed by 3-oxoacyl-[acyl-carrier-protein] synthase I: fabB (JSY38_08125), JSY38_15255; 3-oxoacyl-[acyl-carrier-protein] synthase II: fabF (JSY38_00085), fabF (JSY38_09440).
Step 2: Acetoacetyl-[acp] <=> (3R)-3-Hydroxybutanoyl-[acyl-carrier protein]. (3R)-3-Hydroxybutanoyl-[acyl-carrier protein] + NADP+ <=> Acetoacetyl-[acp] + NADPH + H+ (R04533, EC 1.1.1.100). Catalysed by 3-oxoacyl-[acyl-carrier protein] reductase: fabG (JSY38_00075).
Step 3: (3R)-3-Hydroxybutanoyl-[acyl-carrier protein] <=> But-2-enoyl-[acyl-carrier protein]. (3R)-3-Hydroxybutanoyl-[acyl-carrier protein] <=> But-2-enoyl-[acyl-carrier protein] + H2O (R04428, EC 4.2.1.59). Catalysed by 3-hydroxyacyl-[acyl-carrier protein] dehydratase / trans-2-decenoyl-[acyl-carrier protein] isomerase: fabA (JSY38_08120); 3-hydroxyacyl-[acyl-carrier-protein] dehydratase: fabZ (JSY38_04575).
Step 4: But-2-enoyl-[acyl-carrier protein] <=> Butyryl-[acp]. Butyryl-[acp] + NAD+ <=> But-2-enoyl-[acyl-carrier protein] + NADH + H+ (R04429, EC 1.3.1.9). Catalysed by enoyl-[acyl-carrier protein] reductase / trans-2-enoyl-CoA reductase (NAD+): JSY38_16210.
Step 5: Butyryl-[acp] + Malonyl-[acyl-carrier protein] => 3-Oxohexanoyl-[acp]. Butyryl-[acp] + Malonyl-[acyl-carrier protein] <=> 3-Oxohexanoyl-[acp] + CO2 + Acyl-carrier protein (R04952, EC 2.3.1.179, 2.3.1.41). Catalysed by 3-oxoacyl-[acyl-carrier-protein] synthase I: fabB, JSY38_15255; 3-oxoacyl-[acyl-carrier-protein] synthase II: fabF.
Step 6: 3-Oxohexanoyl-[acp] <=> (3R)-3-Hydroxyhexanoyl-[acyl-carrier protein]. (3R)-3-Hydroxyhexanoyl-[acyl-carrier protein] + NADP+ <=> 3-Oxohexanoyl-[acp] + NADPH + H+ (R04953, EC 1.1.1.100). Catalysed by 3-oxoacyl-[acyl-carrier protein] reductase: fabG.
Step 7: (3R)-3-Hydroxyhexanoyl-[acyl-carrier protein] <=> trans-Hex-2-enoyl-[acp]. (3R)-3-Hydroxyhexanoyl-[acyl-carrier protein] <=> trans-Hex-2-enoyl-[acp] + H2O (R04954, EC 4.2.1.59). Catalysed by 3-hydroxyacyl-[acyl-carrier protein] dehydratase / trans-2-decenoyl-[acyl-carrier protein] isomerase: fabA; 3-hydroxyacyl-[acyl-carrier-protein] dehydratase: fabZ.
Step 8: trans-Hex-2-enoyl-[acp] <=> Hexanoyl-[acp]. Hexanoyl-[acp] + NAD+ <=> trans-Hex-2-enoyl-[acp] + NADH + H+ (R04955, EC 1.3.1.9). Catalysed by enoyl-[acyl-carrier protein] reductase / trans-2-enoyl-CoA reductase (NAD+): JSY38_16210.
Step 9: Hexanoyl-[acp] + Malonyl-[acyl-carrier protein] => 3-Oxooctanoyl-[acp]. Hexanoyl-[acp] + Malonyl-[acyl-carrier protein] <=> 3-Oxooctanoyl-[acp] + CO2 + Acyl-carrier protein (R04957, EC 2.3.1.179, 2.3.1.41). Catalysed by 3-oxoacyl-[acyl-carrier-protein] synthase I: fabB, JSY38_15255; 3-oxoacyl-[acyl-carrier-protein] synthase II: fabF.
Step 10: 3-Oxooctanoyl-[acp] <=> (3R)-3-Hydroxyoctanoyl-[acyl-carrier protein]. (3R)-3-Hydroxyoctanoyl-[acyl-carrier protein] + NADP+ <=> 3-Oxooctanoyl-[acp] + NADPH + H+ (R04536, EC 1.1.1.100). Catalysed by 3-oxoacyl-[acyl-carrier protein] reductase: fabG.
Step 11: (3R)-3-Hydroxyoctanoyl-[acyl-carrier protein] <=> trans-Oct-2-enoyl-[acp]. (3R)-3-Hydroxyoctanoyl-[acyl-carrier protein] <=> trans-Oct-2-enoyl-[acp] + H2O (R04537, EC 4.2.1.59). Catalysed by 3-hydroxyacyl-[acyl-carrier protein] dehydratase / trans-2-decenoyl-[acyl-carrier protein] isomerase: fabA; 3-hydroxyacyl-[acyl-carrier-protein] dehydratase: fabZ.
Step 12: trans-Oct-2-enoyl-[acp] <=> Octanoyl-[acp]. Octanoyl-[acp] + NAD+ <=> trans-Oct-2-enoyl-[acp] + NADH + H+ (R04958, EC 1.3.1.9). Catalysed by enoyl-[acyl-carrier protein] reductase / trans-2-enoyl-CoA reductase (NAD+): JSY38_16210.
Step 13: Octanoyl-[acp] + Malonyl-[acyl-carrier protein] => 3-Oxodecanoyl-[acp]. Octanoyl-[acp] + Malonyl-[acyl-carrier protein] <=> 3-Oxodecanoyl-[acp] + CO2 + Acyl-carrier protein (R04960, EC 2.3.1.179, 2.3.1.41). Catalysed by 3-oxoacyl-[acyl-carrier-protein] synthase I: fabB, JSY38_15255; 3-oxoacyl-[acyl-carrier-protein] synthase II: fabF.
Step 14: 3-Oxodecanoyl-[acp] <=> (3R)-3-Hydroxydecanoyl-[acyl-carrier protein]. (3R)-3-Hydroxydecanoyl-[acyl-carrier protein] + NADP+ <=> 3-Oxodecanoyl-[acp] + NADPH (R04534, EC 1.1.1.100). Catalysed by 3-oxoacyl-[acyl-carrier protein] reductase: fabG.
Step 15: (3R)-3-Hydroxydecanoyl-[acyl-carrier protein] <=> trans-Dec-2-enoyl-[acp]. (3R)-3-Hydroxydecanoyl-[acyl-carrier protein] <=> trans-Dec-2-enoyl-[acp] + H2O (R04535, EC 4.2.1.59). Catalysed by 3-hydroxyacyl-[acyl-carrier protein] dehydratase / trans-2-decenoyl-[acyl-carrier protein] isomerase: fabA; 3-hydroxyacyl-[acyl-carrier-protein] dehydratase: fabZ.
Step 16: trans-Dec-2-enoyl-[acp] <=> Decanoyl-[acp]. Decanoyl-[acp] + NAD+ <=> trans-Dec-2-enoyl-[acp] + NADH + H+ (R04961, EC 1.3.1.9). Catalysed by enoyl-[acyl-carrier protein] reductase / trans-2-enoyl-CoA reductase (NAD+): JSY38_16210.
Step 17: Decanoyl-[acp] + Malonyl-[acyl-carrier protein] => 3-Oxododecanoyl-[acp]. Decanoyl-[acp] + Malonyl-[acyl-carrier protein] <=> 3-Oxododecanoyl-[acp] + CO2 + Acyl-carrier protein (R04963, EC 2.3.1.179, 2.3.1.41). Catalysed by 3-oxoacyl-[acyl-carrier-protein] synthase I: fabB, JSY38_15255; 3-oxoacyl-[acyl-carrier-protein] synthase II: fabF.
Step 18: 3-Oxododecanoyl-[acp] <=> (3R)-3-Hydroxydodecanoyl-[acyl-carrier protein]. (3R)-3-Hydroxydodecanoyl-[acyl-carrier protein] + NADP+ <=> 3-Oxododecanoyl-[acp] + NADPH + H+ (R04964, EC 1.1.1.100). Catalysed by 3-oxoacyl-[acyl-carrier protein] reductase: fabG.
Step 19: (3R)-3-Hydroxydodecanoyl-[acyl-carrier protein] <=> trans-Dodec-2-enoyl-[acp]. (3R)-3-Hydroxydodecanoyl-[acyl-carrier protein] <=> trans-Dodec-2-enoyl-[acp] + H2O (R04965, EC 4.2.1.59). Catalysed by 3-hydroxyacyl-[acyl-carrier protein] dehydratase / trans-2-decenoyl-[acyl-carrier protein] isomerase: fabA; 3-hydroxyacyl-[acyl-carrier-protein] dehydratase: fabZ.
Step 20: trans-Dodec-2-enoyl-[acp] <=> Dodecanoyl-[acyl-carrier protein]. Dodecanoyl-[acyl-carrier protein] + NAD+ <=> trans-Dodec-2-enoyl-[acp] + NADH + H+ (R04724, EC 1.3.1.9). Catalysed by enoyl-[acyl-carrier protein] reductase / trans-2-enoyl-CoA reductase (NAD+): JSY38_16210.
Step 21: Dodecanoyl-[acyl-carrier protein] + Malonyl-[acyl-carrier protein] => 3-Oxotetradecanoyl-[acp]. Dodecanoyl-[acyl-carrier protein] + Malonyl-[acyl-carrier protein] <=> 3-Oxotetradecanoyl-[acp] + CO2 + Acyl-carrier protein (R04726, EC 2.3.1.179, 2.3.1.41). Catalysed by 3-oxoacyl-[acyl-carrier-protein] synthase I: fabB, JSY38_15255; 3-oxoacyl-[acyl-carrier-protein] synthase II: fabF.
Step 22: 3-Oxotetradecanoyl-[acp] <=> (3R)-3-Hydroxytetradecanoyl-[acyl-carrier protein]. (3R)-3-Hydroxytetradecanoyl-[acyl-carrier protein] + NADP+ <=> 3-Oxotetradecanoyl-[acp] + NADPH + H+ (R04566, EC 1.1.1.100). Catalysed by 3-oxoacyl-[acyl-carrier protein] reductase: fabG.
Step 23: (3R)-3-Hydroxytetradecanoyl-[acyl-carrier protein] <=> trans-Tetradec-2-enoyl-[acp]. (3R)-3-Hydroxytetradecanoyl-[acyl-carrier protein] <=> trans-Tetradec-2-enoyl-[acp] + H2O (R04568, EC 4.2.1.59). Catalysed by 3-hydroxyacyl-[acyl-carrier protein] dehydratase / trans-2-decenoyl-[acyl-carrier protein] isomerase: fabA; 3-hydroxyacyl-[acyl-carrier-protein] dehydratase: fabZ.
Step 24: trans-Tetradec-2-enoyl-[acp] <=> Tetradecanoyl-[acp]. Tetradecanoyl-[acp] + NAD+ <=> trans-Tetradec-2-enoyl-[acp] + NADH + H+ (R04966, EC 1.3.1.9). Catalysed by enoyl-[acyl-carrier protein] reductase / trans-2-enoyl-CoA reductase (NAD+): JSY38_16210.
Step 25: Tetradecanoyl-[acp] + Malonyl-[acyl-carrier protein] => 3-Oxohexadecanoyl-[acp]. Tetradecanoyl-[acp] + Malonyl-[acyl-carrier protein] <=> 3-Oxohexadecanoyl-[acp] + CO2 + Acyl-carrier protein (R04968, EC 2.3.1.179, 2.3.1.41). Catalysed by 3-oxoacyl-[acyl-carrier-protein] synthase I: fabB, JSY38_15255; 3-oxoacyl-[acyl-carrier-protein] synthase II: fabF.
Step 26: 3-Oxohexadecanoyl-[acp] <=> (3R)-3-Hydroxypalmitoyl-[acyl-carrier protein]. (3R)-3-Hydroxypalmitoyl-[acyl-carrier protein] + NADP+ <=> 3-Oxohexadecanoyl-[acp] + NADPH + H+ (R04543, EC 1.1.1.100). Catalysed by 3-oxoacyl-[acyl-carrier protein] reductase: fabG.
Step 27: (3R)-3-Hydroxypalmitoyl-[acyl-carrier protein] <=> trans-Hexadec-2-enoyl-[acp]. (3R)-3-Hydroxypalmitoyl-[acyl-carrier protein] <=> trans-Hexadec-2-enoyl-[acp] + H2O (R04544, EC 4.2.1.59). Catalysed by 3-hydroxyacyl-[acyl-carrier protein] dehydratase / trans-2-decenoyl-[acyl-carrier protein] isomerase: fabA; 3-hydroxyacyl-[acyl-carrier-protein] dehydratase: fabZ.
Step 28: trans-Hexadec-2-enoyl-[acp] <=> Hexadecanoyl-[acp]. Hexadecanoyl-[acp] + NAD+ <=> trans-Hexadec-2-enoyl-[acp] + NADH + H+ (R04969, EC 1.3.1.9). Catalysed by enoyl-[acyl-carrier protein] reductase / trans-2-enoyl-CoA reductase (NAD+): JSY38_16210.

## Fatty acid biosynthesis, initiation (module M00082, complete in this genome)
Step 1: Acetyl-CoA <=> Malonyl-CoA. ATP + Acetyl-CoA + HCO3- <=> ADP + Orthophosphate + Malonyl-CoA (R00742, EC 6.4.1.2). Catalysed by acetyl-CoA carboxylase, biotin carboxylase subunit: accC (JSY38_16035); acetyl-CoA carboxylase carboxyl transferase subunit alpha: accA (JSY38_04550); acetyl-CoA carboxylase carboxyl transferase subunit beta: JSY38_18145; acetyl-CoA carboxylase biotin carboxyl carrier protein: JSY38_16040.
Step 2: Malonyl-CoA => Malonyl-[acyl-carrier protein]. Malonyl-CoA + Acyl-carrier protein <=> CoA + Malonyl-[acyl-carrier protein] (R01626, EC 2.3.1.39). Catalysed by [acyl-carrier-protein] S-malonyltransferase: fabD (JSY38_00070).
Step 3: From the substrate of step 1: Acetyl-CoA => Acetyl-[acyl-carrier protein]. Reaction R01624. No gene is listed for this step.
Step 4: Acetyl-[acyl-carrier protein] + Malonyl-[acyl-carrier protein] => Acetoacetyl-[acp]. Reaction R04355 (fabB, JSY38_15255, fabF), as in step 1 of module M00083.
* Alternative to steps 3-4: Acetyl-CoA + Malonyl-[acyl-carrier protein] => Acetoacetyl-[acp]. Acetyl-CoA + Malonyl-[acyl-carrier protein] <=> Acetoacetyl-[acp] + CoA + CO2 (R10707, EC 2.3.1.180). Catalysed by acetoacetyl-[acyl-carrier protein] synthase: JSY38_13965.

## Further reactions
* Hexadecanoic acid => Palmitoyl-CoA. ATP + Hexadecanoic acid + CoA <=> AMP + Palmitoyl-CoA + Diphosphate (R01280, EC 6.2.1.3). Catalysed by long-chain-fatty-acid---CoA ligase: JSY38_03255.
* Acyl-[acyl-carrier protein] + Malonyl-[acyl-carrier protein] => 3-Oxoacyl-[acyl-carrier protein]. Acyl-[acyl-carrier protein] + Malonyl-[acyl-carrier protein] <=> 3-Oxoacyl-[acyl-carrier protein] + CO2 + Acyl-carrier protein (R02768, EC 2.3.1.179, 2.3.1.41). Catalysed by 3-oxoacyl-[acyl-carrier-protein] synthase I: fabB, JSY38_15255; 3-oxoacyl-[acyl-carrier-protein] synthase II: fabF.
* 3-Oxoacyl-[acyl-carrier protein] <=> (3R)-3-Hydroxyacyl-[acyl-carrier protein]. (3R)-3-Hydroxyacyl-[acyl-carrier protein] + NADP+ <=> 3-Oxoacyl-[acyl-carrier protein] + NADPH + H+ (R02767, EC 1.1.1.100). Catalysed by 3-oxoacyl-[acyl-carrier protein] reductase: fabG.
* (3R)-3-Hydroxyacyl-[acyl-carrier protein] <=> trans-2,3-Dehydroacyl-[acyl-carrier protein]. (3R)-3-Hydroxyacyl-[acyl-carrier protein] <=> trans-2,3-Dehydroacyl-[acyl-carrier protein] + H2O (R10208, EC 4.2.1.59). Catalysed by 3-hydroxyacyl-[acyl-carrier protein] dehydratase / trans-2-decenoyl-[acyl-carrier protein] isomerase: fabA; 3-hydroxyacyl-[acyl-carrier-protein] dehydratase: fabZ.
* trans-2,3-Dehydroacyl-[acyl-carrier protein] <=> Acyl-[acyl-carrier protein]. Acyl-[acyl-carrier protein] + NAD+ <=> trans-2,3-Dehydroacyl-[acyl-carrier protein] + NADH + H+ (R01403, EC 1.3.1.9). Catalysed by enoyl-[acyl-carrier protein] reductase / trans-2-enoyl-CoA reductase (NAD+): JSY38_16210.
* Hexadecanoyl-[acp] + Malonyl-[acyl-carrier protein] => 3-Oxostearoyl-[acp]. Hexadecanoyl-[acp] + Malonyl-[acyl-carrier protein] <=> 3-Oxostearoyl-[acp] + Acyl-carrier protein + CO2 (R07762, EC 2.3.1.179, 2.3.1.41). Catalysed by 3-oxoacyl-[acyl-carrier-protein] synthase I: fabB, JSY38_15255; 3-oxoacyl-[acyl-carrier-protein] synthase II: fabF.
* 3-Oxostearoyl-[acp] <=> (3R)-3-Hydroxyoctadecanoyl-[acyl-carrier protein]. 3-Oxostearoyl-[acp] + NADPH + H+ <=> (3R)-3-Hydroxyoctadecanoyl-[acyl-carrier protein] + NADP+ (R07763, EC 1.1.1.100). Catalysed by 3-oxoacyl-[acyl-carrier protein] reductase: fabG.
* (3R)-3-Hydroxyoctadecanoyl-[acyl-carrier protein] <=> (2E)-Octadecenoyl-[acp]. (3R)-3-Hydroxyoctadecanoyl-[acyl-carrier protein] <=> (2E)-Octadecenoyl-[acp] + H2O (R07764, EC 2.3.1.-, 4.2.1.-). Catalysed by 3-hydroxyacyl-[acyl-carrier-protein] dehydratase: fabZ.
* trans-Dec-2-enoyl-[acp] <=> cis-Dec-3-enoyl-[acp] (R07639, EC 5.3.3.14). Catalysed by 3-hydroxyacyl-[acyl-carrier protein] dehydratase / trans-2-decenoyl-[acyl-carrier protein] isomerase: fabA.
* Long-chain fatty acid => Long-chain acyl-CoA. ATP + Long-chain fatty acid + CoA <=> AMP + Diphosphate + Long-chain acyl-CoA (R00390, EC 6.2.1.3). Catalysed by long-chain-fatty-acid---CoA ligase: JSY38_03255.

## Other genes on the map
* acpP (JSY38_00080): acyl carrier protein [K02078]

## Modules complete in this genome
* beta-Oxidation, acyl-CoA synthesis (M00086)
* Fatty acid biosynthesis, initiation (M00082)
* Fatty acid biosynthesis, elongation (M00083)
